RNA processing > pre-mRNA splicing > U6-associated LSm accessory ribonucleoprotein complex > component LSm5
Panicum hallii, MapMan bin assignment (PLAZA 5.0)

Identifier: 16.2.3.5
Parent bin: RNA processing > pre-mRNA splicing > U6-associated LSm accessory ribonucleoprotein complex

Genes assigned to this bin (1):
- Pahal.3G296000
